Lysine metabolism in Endozoicomonas atrinae WP70
Subsystem of EMBL GEMs Endozoicomonas atrinae WP70, a genome-scale metabolic model of Endozoicomonas atrinae WP70. It holds 16 reactions and 5 genes.
The model file names no subsystems; reactions are grouped by the subsystem or pathway that their identifiers have in BiGG, VMH, KEGG or MetaCyc, so a group may be only a fragment of its pathway.

1. Lysine oxygenase, EC 1.13.12.2
   L-Lysine + O2 => CO2 + H+ + H2O + 5-Aminopentanamide  (cytosol)

2. APENTAMAH, EC 3.5.1.30
   H2O + 5-Aminopentanamide => 5-Aminopentanoate + Ammonia  (cytosol)

3. 5-aminopentanoate:2-oxoglutarate aminotransferase, EC 2.6.1.48
   2-Oxoglutarate + 5-Aminopentanoate <=> L-Glutamate + 5-Oxopentanoate  (cytosol)

4. 2 aminoadipate transaminase, EC 2.6.1.39
   L-Glutamate + 2 Oxoadipate <=> 2-Oxoglutarate + L 2 Aminoadipate  (cytosol)

5. D Lysine2 oxoglutarate aminotransferase
   2-Oxoglutarate + D-Lysine <=> D-Glutamate + 6-Amino-2-oxohexanoate  (cytosol)

6. PPD2CSPp spontaneous cyclization reaction
   6-Amino-2-oxohexanoate <=> H2O + Delta1-Piperideine-2-carboxylate  (cytosol)

7. L PipecolateNADP 2 oxidoreductase, EC 1.5.1.21
   H+ + NADPH + Delta1-Piperideine-2-carboxylate => NADP+ + L-Pipecolate  (cytosol)

8. L Pipecolateoxygen 1 6 oxidoreductase, EC 1.5.3.7
   O2 + L-Pipecolate => H+ + Hydrogen peroxide + 2,3,4,5-Tetrahydropyridine-2-carboxylate  (cytosol)

9. AAPSAS, EC 1.2.1.31, 1.4.1.18
   H+ + H2O + 2,3,4,5-Tetrahydropyridine-2-carboxylate <=> L 2 Aminoadipate 6 semialdehyde  (cytosol)

10. L-aminoadipate-semialdehyde dehydrogenase (NADH), EC 1.2.1.31
   H2O + NAD+ + L 2 Aminoadipate 6 semialdehyde => 2 H+ + NADH + L 2 Aminoadipate  (cytosol)

11. Glutarate-semialdehyde:NAD+ oxidoreductase, EC 1.2.1.20
   H2O + NAD+ + 5-Oxopentanoate => 2 H+ + NADH + Glutarate  (cytosol)
   Genes: WP_066017351.1 or WP_066017851.1

12. Glutaryl-CoA synthetase, EC 6.2.1.6
   ATP + CoA + Glutarate => ADP + Phosphate + Glutaryl-CoA  (cytosol)
   Genes: WP_066013626.1

13. Glutaryl-CoA dehydrogenase (citosol), EC 1.3.99.7
   FAD + H+ + Glutaryl-CoA => Crotonoyl-CoA + CO2 + FADH2  (cytosol)

14. Lysine racemase, EC 5.1.1.9
   L-Lysine <=> D-Lysine  (cytosol)

15. 2 Oxoadipatelipoamde 2 oxidoreductase decarboxylating and acceptor succinylating, EC 1.2.4.2
   H+ + 2 Oxoadipate + Lipoamide => CO2 + S-Glutaryldihydrolipoamide  (cytosol)
   Genes: WP_066013620.1

16. Glutaryl CoAdihydrolipoamide S succinyltransferase, EC 2.3.1.61
   CoA + S-Glutaryldihydrolipoamide => Dihydrolipoamide + Glutaryl-CoA  (cytosol)
   Genes: WP_066013692.1